Inositol phosphate metabolism - Heyndrickxia coagulans 2-6
KEGG pathway bck00562
Organism: Heyndrickxia coagulans 2-6 (Prokaryotes > Bacteria > Bacilli > Heyndrickxia)
Projected from a reference pathway through KEGG orthologs, so not all of it need apply to this organism.
Class: Metabolism > Carbohydrate metabolism

Reactions
- 1D-myo-Inositol 3-phosphate => myo-Inositol. 1D-myo-Inositol 3-phosphate + H2O <=> myo-Inositol + Orthophosphate (R01187, EC 3.1.3.25). Catalysed by myo-inositol-1(or 4)-monophosphatase: BCO26_0973.
- Inositol 1-phosphate => myo-Inositol. Inositol 1-phosphate + H2O <=> myo-Inositol + Orthophosphate (R01185, EC 3.1.3.25). Catalysed by myo-inositol-1(or 4)-monophosphatase: BCO26_0973.
- 3-Oxopropanoate => Acetyl-CoA. 3-Oxopropanoate + CoA + NAD+ <=> Acetyl-CoA + CO2 + NADH + H+ (R00705, EC 1.2.1.18, 1.2.1.27). Catalysed by malonate-semialdehyde dehydrogenase (acetylating) / methylmalonate-semialdehyde dehydrogenase: BCO26_0456.
- 3-Oxopropanoate => Acetyl-CoA. 3-Oxopropanoate + CoA + NADP+ <=> Acetyl-CoA + CO2 + NADPH + H+ (R00706, EC 1.2.1.18). Catalysed by malonate-semialdehyde dehydrogenase (acetylating) / methylmalonate-semialdehyde dehydrogenase: BCO26_0456.
- Glycerone phosphate => D-Glyceraldehyde 3-phosphate. D-Glyceraldehyde 3-phosphate <=> Glycerone phosphate (R01015, EC 5.3.1.1). Catalysed by triosephosphate isomerase (TIM): tpiA (BCO26_2238).
- myo-Inositol 4-phosphate => myo-Inositol. myo-Inositol 4-phosphate + H2O <=> myo-Inositol + Orthophosphate (R01186, EC 3.1.3.25). Catalysed by myo-inositol-1(or 4)-monophosphatase: BCO26_0973.

Compounds on the reference map, across all species
Acetyl-CoA; D-Glucose 6-phosphate; Glycerone phosphate; D-Glyceraldehyde 3-phosphate; myo-Inositol; D-Glucuronate; 3-Oxopropanoate; D-Tagaturonate; 1,2-Diacyl-sn-glycerol; 2,4,6/3,5-Pentahydroxycyclohexanone; Inositol 1-phosphate; 1-Phosphatidyl-D-myo-inositol; Phytic acid; 1D-myo-Inositol 1,4-bisphosphate; 1D-myo-Inositol 1,3,4-trisphosphate; D-myo-Inositol 1,4,5-trisphosphate; 1D-myo-Inositol 1,3,4,5-tetrakisphosphate; 1-Phosphatidyl-1D-myo-inositol 4-phosphate; 1D-myo-Inositol 1,3,4,5,6-pentakisphosphate; myo-Inositol 4-phosphate; D-Bornesitol; L-Bornesitol; 1D-myo-Inositol 3-phosphate; D-myo-Inositol 1,3-bisphosphate; D-myo-Inositol 3,4-bisphosphate; 3D-3,5/4-Trihydroxycyclohexane-1,2-dione; 1D-myo-Inositol 1,3,4,6-tetrakisphosphate; 1D-myo-Inositol 3,4,5,6-tetrakisphosphate; 1-Phosphatidyl-1D-myo-inositol 3-phosphate; D-myo-Inositol 1,2,4,5,6-pentakisphosphate; Inositol 1,2,3,5,6-pentakisphosphate; 1-Phosphatidyl-D-myo-inositol 4,5-bisphosphate; Phosphatidylinositol-3,4,5-trisphosphate; scyllo-Inositol; 2-Deoxy-5-keto-D-gluconic acid; 2-Deoxy-5-keto-D-gluconic acid 6-phosphate; 1-Diphosinositol pentakisphosphate; 5-PP-InsP5; 1-Phosphatidyl-1D-myo-inositol 3,4-bisphosphate; 1D-myo-Inositol 1,4,5,6-tetrakisphosphate; 1-Phosphatidyl-1D-myo-inositol 3,5-bisphosphate; 1-Phosphatidyl-1D-myo-inositol 5-phosphate; 5-Deoxy-D-glucuronate; CDP-1L-myo-inositol; Bis(1L-myo-inositol)-3,1'-phosphate 1-phosphate; 1D-chiro-Inositol; 1-Keto-D-chiro-inositol; 1D-myo-Inositol 1,5-bis(diphosphate) 2,3,4,6-tetrakisphosphate; 3-Dehydro-scyllo-inosose; 5-Dehydro-L-gluconate

Related pathways
- Glycolysis / Gluconeogenesis; Citrate cycle (TCA cycle); Pentose and glucuronate interconversions; Glycerophospholipid metabolism
